# Fatty acid elongation - Pseudonaja textilis (eastern brown snake)
KEGG pathway ptex00062
Organism: Pseudonaja textilis (eastern brown snake) (Eukaryotes > Animals > Reptiles > Squamata)
Genes are placed on KEGG's reference pathway by orthology. The organism may not use every step.
Class: Metabolism > Lipid metabolism

[Fatty acid elongation in mitochondria (module M00085, complete in this genome)]
1. Acyl-CoA + Acetyl-CoA => 3-Oxoacyl-CoA. Acyl-CoA + Acetyl-CoA <=> CoA + 3-Oxoacyl-CoA (R00391, EC 2.3.1.16). Catalysed by acetyl-CoA acyltransferase 2: ACAA2 (113445657); acetyl-CoA acyltransferase: HADHB (113441627).
2. 3-Oxoacyl-CoA <=> (3S)-3-Hydroxyacyl-CoA. (3S)-3-Hydroxyacyl-CoA + NAD+ <=> 3-Oxoacyl-CoA + NADH + H+ (R01778, EC 1.1.1.211, 1.1.1.35). Catalysed by 3-hydroxyacyl-CoA dehydrogenase: HADH (113434799); enoyl-CoA hydratase / long-chain 3-hydroxyacyl-CoA dehydrogenase: HADHA (113441484).
3. (3S)-3-Hydroxyacyl-CoA <=> trans-2,3-Dehydroacyl-CoA. (3S)-3-Hydroxyacyl-CoA <=> trans-2,3-Dehydroacyl-CoA + H2O (R02685, EC 4.2.1.17). Catalysed by enoyl-CoA hydratase: ECHS1 (113433669); enoyl-CoA hydratase / long-chain 3-hydroxyacyl-CoA dehydrogenase: HADHA.
4. trans-2,3-Dehydroacyl-CoA => Acyl-CoA. Acyl-CoA + NADP+ <=> trans-2,3-Dehydroacyl-CoA + NADPH + H+ (R07162, EC 1.3.1.38). Catalysed by mitochondrial enoyl-[acyl-carrier protein] reductase / trans-2-enoyl-CoA reductase: MECR (113437471).
5. From the substrate of step 1: Butanoyl-CoA + Acetyl-CoA => 3-Oxohexanoyl-CoA. Acetyl-CoA + Butanoyl-CoA <=> CoA + 3-Oxohexanoyl-CoA (R01177, EC 2.3.1.16). Catalysed by acetyl-CoA acyltransferase 2: ACAA2; acetyl-CoA acyltransferase: HADHB.
6. 3-Oxohexanoyl-CoA <=> (S)-Hydroxyhexanoyl-CoA. (S)-Hydroxyhexanoyl-CoA + NAD+ <=> 3-Oxohexanoyl-CoA + NADH + H+ (R04748, EC 1.1.1.211, 1.1.1.35). Catalysed by 3-hydroxyacyl-CoA dehydrogenase: HADH; enoyl-CoA hydratase / long-chain 3-hydroxyacyl-CoA dehydrogenase: HADHA.
7. (S)-Hydroxyhexanoyl-CoA <=> trans-Hex-2-enoyl-CoA. (S)-Hydroxyhexanoyl-CoA <=> trans-Hex-2-enoyl-CoA + H2O (R04749, EC 4.2.1.17). Catalysed by enoyl-CoA hydratase: ECHS1; enoyl-CoA hydratase / long-chain 3-hydroxyacyl-CoA dehydrogenase: HADHA.
8. trans-Hex-2-enoyl-CoA => Hexanoyl-CoA. trans-Hex-2-enoyl-CoA + NADPH + H+ <=> Hexanoyl-CoA + NADP+ (R06985, EC 1.3.1.38). Catalysed by mitochondrial enoyl-[acyl-carrier protein] reductase / trans-2-enoyl-CoA reductase: MECR.
9. Hexanoyl-CoA + Acetyl-CoA => 3-Oxooctanoyl-CoA. Hexanoyl-CoA + Acetyl-CoA <=> CoA + 3-Oxooctanoyl-CoA (R04747, EC 2.3.1.16). Catalysed by acetyl-CoA acyltransferase 2: ACAA2; acetyl-CoA acyltransferase: HADHB.
10. 3-Oxooctanoyl-CoA <=> (S)-3-Hydroxyoctanoyl-CoA. (S)-3-Hydroxyoctanoyl-CoA + NAD+ <=> 3-Oxooctanoyl-CoA + NADH + H+ (R04745, EC 1.1.1.211, 1.1.1.35). Catalysed by 3-hydroxyacyl-CoA dehydrogenase: HADH; enoyl-CoA hydratase / long-chain 3-hydroxyacyl-CoA dehydrogenase: HADHA.
11. (S)-3-Hydroxyoctanoyl-CoA <=> trans-Oct-2-enoyl-CoA. (S)-3-Hydroxyoctanoyl-CoA <=> trans-Oct-2-enoyl-CoA + H2O (R04746, EC 4.2.1.17). Catalysed by enoyl-CoA hydratase: ECHS1; enoyl-CoA hydratase / long-chain 3-hydroxyacyl-CoA dehydrogenase: HADHA.
12. trans-Oct-2-enoyl-CoA => Octanoyl-CoA. Octanoyl-CoA + NADP+ <=> trans-Oct-2-enoyl-CoA + NADPH + H+ (R03776, EC 1.3.1.38). Catalysed by mitochondrial enoyl-[acyl-carrier protein] reductase / trans-2-enoyl-CoA reductase: MECR.
13. Octanoyl-CoA + Acetyl-CoA => 3-Oxodecanoyl-CoA. Octanoyl-CoA + Acetyl-CoA <=> CoA + 3-Oxodecanoyl-CoA (R03778, EC 2.3.1.16). Catalysed by acetyl-CoA acyltransferase 2: ACAA2; acetyl-CoA acyltransferase: HADHB.
14. 3-Oxodecanoyl-CoA <=> (S)-Hydroxydecanoyl-CoA. (S)-Hydroxydecanoyl-CoA + NAD+ <=> 3-Oxodecanoyl-CoA + NADH + H+ (R04743, EC 1.1.1.211, 1.1.1.35). Catalysed by 3-hydroxyacyl-CoA dehydrogenase: HADH; enoyl-CoA hydratase / long-chain 3-hydroxyacyl-CoA dehydrogenase: HADHA.
15. (S)-Hydroxydecanoyl-CoA <=> trans-Dec-2-enoyl-CoA. (S)-Hydroxydecanoyl-CoA <=> trans-Dec-2-enoyl-CoA + H2O (R04744, EC 4.2.1.17). Catalysed by enoyl-CoA hydratase: ECHS1; enoyl-CoA hydratase / long-chain 3-hydroxyacyl-CoA dehydrogenase: HADHA.
16. trans-Dec-2-enoyl-CoA => Decanoyl-CoA. Decanoyl-CoA + NADP+ <=> trans-Dec-2-enoyl-CoA + NADPH + H+ (R04753, EC 1.3.1.38). Catalysed by mitochondrial enoyl-[acyl-carrier protein] reductase / trans-2-enoyl-CoA reductase: MECR.
17. Decanoyl-CoA + Acetyl-CoA => 3-Oxododecanoyl-CoA. Decanoyl-CoA + Acetyl-CoA <=> CoA + 3-Oxododecanoyl-CoA (R04742, EC 2.3.1.16). Catalysed by acetyl-CoA acyltransferase 2: ACAA2; acetyl-CoA acyltransferase: HADHB.
18. 3-Oxododecanoyl-CoA <=> (S)-3-Hydroxydodecanoyl-CoA. (S)-3-Hydroxydodecanoyl-CoA + NAD+ <=> 3-Oxododecanoyl-CoA + NADH + H+ (R04741, EC 1.1.1.211, 1.1.1.35). Catalysed by 3-hydroxyacyl-CoA dehydrogenase: HADH; enoyl-CoA hydratase / long-chain 3-hydroxyacyl-CoA dehydrogenase: HADHA.
19. (S)-3-Hydroxydodecanoyl-CoA <=> 2-trans-Dodecenoyl-CoA. (S)-3-Hydroxydodecanoyl-CoA <=> 2-trans-Dodecenoyl-CoA + H2O (R04170, EC 4.2.1.17). Catalysed by enoyl-CoA hydratase: ECHS1; enoyl-CoA hydratase / long-chain 3-hydroxyacyl-CoA dehydrogenase: HADHA.
20. 2-trans-Dodecenoyl-CoA => Lauroyl-CoA. Lauroyl-CoA + NADP+ <=> 2-trans-Dodecenoyl-CoA + NADPH + H+ (R03856, EC 1.3.1.38). Catalysed by mitochondrial enoyl-[acyl-carrier protein] reductase / trans-2-enoyl-CoA reductase: MECR.
21. Lauroyl-CoA + Acetyl-CoA => 3-Oxotetradecanoyl-CoA. Lauroyl-CoA + Acetyl-CoA <=> CoA + 3-Oxotetradecanoyl-CoA (R03858, EC 2.3.1.16). Catalysed by acetyl-CoA acyltransferase 2: ACAA2; acetyl-CoA acyltransferase: HADHB.
22. 3-Oxotetradecanoyl-CoA <=> (S)-3-Hydroxytetradecanoyl-CoA. (S)-3-Hydroxytetradecanoyl-CoA + NAD+ <=> 3-Oxotetradecanoyl-CoA + NADH (R04739, EC 1.1.1.211, 1.1.1.35). Catalysed by 3-hydroxyacyl-CoA dehydrogenase: HADH; enoyl-CoA hydratase / long-chain 3-hydroxyacyl-CoA dehydrogenase: HADHA.
23. (S)-3-Hydroxytetradecanoyl-CoA <=> trans-Tetradec-2-enoyl-CoA. (S)-3-Hydroxytetradecanoyl-CoA <=> trans-Tetradec-2-enoyl-CoA + H2O (R04740, EC 4.2.1.17). Catalysed by enoyl-CoA hydratase: ECHS1; enoyl-CoA hydratase / long-chain 3-hydroxyacyl-CoA dehydrogenase: HADHA.
24. trans-Tetradec-2-enoyl-CoA => Tetradecanoyl-CoA. Tetradecanoyl-CoA + NADP+ <=> trans-Tetradec-2-enoyl-CoA + NADPH + H+ (R03989, EC 1.3.1.38). Catalysed by mitochondrial enoyl-[acyl-carrier protein] reductase / trans-2-enoyl-CoA reductase: MECR.
25. Tetradecanoyl-CoA + Acetyl-CoA => 3-Oxopalmitoyl-CoA. Tetradecanoyl-CoA + Acetyl-CoA <=> CoA + 3-Oxopalmitoyl-CoA (R03991, EC 2.3.1.16). Catalysed by acetyl-CoA acyltransferase 2: ACAA2; acetyl-CoA acyltransferase: HADHB.
26. 3-Oxopalmitoyl-CoA <=> (S)-3-Hydroxyhexadecanoyl-CoA. (S)-3-Hydroxyhexadecanoyl-CoA + NAD+ <=> 3-Oxopalmitoyl-CoA + NADH + H+ (R04737, EC 1.1.1.211, 1.1.1.35). Catalysed by 3-hydroxyacyl-CoA dehydrogenase: HADH; enoyl-CoA hydratase / long-chain 3-hydroxyacyl-CoA dehydrogenase: HADHA.
27. (S)-3-Hydroxyhexadecanoyl-CoA <=> trans-Hexadec-2-enoyl-CoA. (S)-3-Hydroxyhexadecanoyl-CoA <=> trans-Hexadec-2-enoyl-CoA + H2O (R04738, EC 4.2.1.17). Catalysed by enoyl-CoA hydratase: ECHS1; enoyl-CoA hydratase / long-chain 3-hydroxyacyl-CoA dehydrogenase: HADHA.
28. trans-Hexadec-2-enoyl-CoA => Palmitoyl-CoA. Palmitoyl-CoA + NADP+ <=> trans-Hexadec-2-enoyl-CoA + NADPH + H+ (R01278, EC 1.3.1.38). Catalysed by mitochondrial enoyl-[acyl-carrier protein] reductase / trans-2-enoyl-CoA reductase: MECR.

[Further reactions]
* Palmitoyl-CoA => Hexadecanoic acid. Palmitoyl-CoA + H2O <=> CoA + Hexadecanoic acid (R01274, EC 3.1.2.2, 3.1.2.22). Catalysed by acyl-coenzyme A thioesterase 1/2/4: 113442259; palmitoyl-protein thioesterase: PPT1 (113437572), PPT2 (113449094); acyl-coenzyme A thioesterase 7: ACOT7 (113449780).
* Malonyl-CoA + Very-long-chain acyl-CoA => Very-long-chain 3-oxoacyl-CoA. Very-long-chain acyl-CoA + Malonyl-CoA <=> Very-long-chain 3-oxoacyl-CoA + CO2 + CoA (R10825, EC 2.3.1.199). Catalysed by elongation of very long chain fatty acids protein 6: ELOVL6 (113434781); elongation of very long chain fatty acids protein 2: ELOVL2 (113445725); elongation of very long chain fatty acids protein 5: ELOVL5 (113432923); elongation of very long chain fatty acids protein 1: ELOVL1 (113440550); elongation of very long chain fatty acids protein 4: ELOVL4 (113432879); elongation of very long chain fatty acids protein 7: ELOVL7 (113447026).
* Very-long-chain 3-oxoacyl-CoA => Very-long-chain (3R)-3-hydroxyacyl-CoA. Very-long-chain (3R)-3-hydroxyacyl-CoA + NADP+ <=> Very-long-chain 3-oxoacyl-CoA + NADPH + H+ (R10826, EC 1.1.1.330). Catalysed by 17beta-estradiol 17-dehydrogenase / very-long-chain 3-oxoacyl-CoA reductase: HSD17B12 (113440752).
* Very-long-chain (3R)-3-hydroxyacyl-CoA => Very-long-chain trans-2,3-dehydroacyl-CoA. Very-long-chain (3R)-3-hydroxyacyl-CoA <=> Very-long-chain trans-2,3-dehydroacyl-CoA + H2O (R10827, EC 4.2.1.134). Catalysed by very-long-chain (3R)-3-hydroxyacyl-CoA dehydratase: HACD2 (113441098), HACD3 (113441990), HACD1 (113446435), HACD4 (113447896).
* Very-long-chain trans-2,3-dehydroacyl-CoA => Long-chain acyl-CoA. Very-long-chain acyl-CoA + NADP+ <=> Very-long-chain trans-2,3-dehydroacyl-CoA + NADPH + H+ (R10828, EC 1.3.1.93). Catalysed by very-long-chain enoyl-CoA reductase: TECR (113433600), 113436129.
* Long-chain acyl-CoA => Long-chain fatty acid. Long-chain acyl-CoA + H2O <=> Long-chain fatty acid + CoA (R09450, EC 3.1.2.2). Catalysed by acyl-coenzyme A thioesterase 1/2/4: 113442259; acyl-coenzyme A thioesterase THEM4: 113454308; acyl-coenzyme A thioesterase 7: ACOT7; acyl-coenzyme A thioesterase MBLAC2: MBLAC2 (113448317).

[Modules complete in this genome]
* Fatty acid elongation in endoplasmic reticulum (M00415)
* Fatty acid elongation in mitochondria (M00085)
